MapMan bin: Redox homeostasis > controlled reactive oxygen generation > xanthine dehydrogenase
Species: Trochodendron aralioides
Database: MapMan bin assignment (PLAZA 5.0)
Identifier: 10.1.2
Parent bin: Redox homeostasis > controlled reactive oxygen generation

Genes assigned to this bin (2):
- TAR633G1179
- TAR636G2042
